DTDP-L-rhamnose biosynthesis in Tomitella fengzijianii

Class: Carbohydrate biosynthesis. Proteins placed by automatic annotation (unreviewed entries).

Other members. Genes: rfbD (FO059_04805, A0A516X179)
